FoF1-type ATP synthase in Sulfurimonas autotrophica DSM 16294

Genome GCF_000147355.1 (Campylobacterota); 9 of 12 orthologous groups present.

- AtpA, FoF1-type ATP synthase, alpha subunit (COG0056; EC 7.1.2.2): SAUT_RS03940 (WP_013326579.1, 505 aa)
  ATP + H2O + 4 H(+)(in) = ADP + phosphate + 5 H(+)(out)
- AtpD, FoF1-type ATP synthase, beta subunit (COG0055; EC 7.1.2.2): SAUT_RS03950 (WP_013326581.1, 464 aa)
  ATP + H2O + 4 H(+)(in) = ADP + phosphate + 5 H(+)(out)
- AtpG, FoF1-type ATP synthase, gamma subunit (COG0224; EC 7.1.2.2): SAUT_RS03945 (WP_013326580.1, 296 aa)
  ATP + H2O + 4 H(+)(in) = ADP + phosphate + 5 H(+)(out)
- AtpH, FoF1-type ATP synthase, delta subunit (COG0712; EC 7.1.2.2): SAUT_RS03935 (WP_013326578.1, 177 aa)
  ATP + H2O + 4 H(+)(in) = ADP + phosphate + 5 H(+)(out)
- AtpC, FoF1-type ATP synthase, epsilon subunit (COG0355; EC 7.1.2.2): SAUT_RS03955 (WP_013326582.1, 130 aa)
  ATP + H2O + 4 H(+)(in) = ADP + phosphate + 5 H(+)(out)
- AtpB, FoF1-type ATP synthase, membrane subunit a (COG0356; EC 7.1.2.2): SAUT_RS07250 (WP_013327234.1, 225 aa)
  ATP + H2O + 4 H(+)(in) = ADP + phosphate + 5 H(+)(out)
- AtpF, FoF1-type ATP synthase, membrane subunit b or b' (COG0711; EC 7.1.2.2): SAUT_RS03925 (WP_013326576.1, 140 aa), SAUT_RS03930 (WP_013326577.1, 170 aa)
  ATP + H2O + 4 H(+)(in) = ADP + phosphate + 5 H(+)(out)
- AtpE, FoF1-type ATP synthase, membrane subunit c/Archaeal/vacuolar-type H+-ATPase, subunit K (COG0636; EC 7.1.2.2): SAUT_RS09035 (WP_013327576.1, 104 aa)
  ATP + H2O + 4 H(+)(in) = ADP + phosphate + 5 H(+)(out)
- AtpZ, FoF1-type ATP synthase AtpZ/Atp1/AtpQ subunit, putative Ca2+/Mg2+ transporter (COG5336; EC 7.1.2.2): SAUT_RS06200 (WP_013327021.1, 122 aa)
  ATP + H2O + 4 H(+)(in) = ADP + phosphate + 5 H(+)(out)
Not found in this genome: AtpI (COG3312), Atp1 (COG5756), AtpR (COG5757)
